# Nek6
Organism: Rattus norvegicus (translated from human by orthology)
Modification: phosphorylation
Evidence: text mining, prediction, high-throughput screens or automatic expansion of pathway diagrams; not curated as such by hand; the effect may be indirect
Protein name: Serine/threonine-protein kinase Nek6

Proteins and sites reported downstream:
Kif11: Thr926 [RLIMS-P, Sparser; PMID 19001501, 33397492]
Mdm4: Ser162 [PhosphoNetworks]
Nup98: Ser612 [Sparser; PMID 25247763]; Ser623 [Sparser; PMID 25247763]